L-arabinose degradation via L-ribulose in Nonomuraea pusilla

Class: Carbohydrate degradation. Proteins placed by automatic annotation (unreviewed entries).

Sub-pathway: D-xylulose 5-phosphate from L-arabinose (bacterial route)
Step 1 of 3: L-arabinose isomerase (EC 5.3.1.4). Genes: araA (SAMN05660976_05439, A0A1H7Z7U3)
  beta-L-arabinopyranose = L-ribulose [RHEA:14821]
Step 2 of 3: ribulokinase (EC 2.7.1.16). Genes: SAMN05660976_05441 (A0A1H7Z8J8)
  L-ribulose + ATP = L-ribulose 5-phosphate + ADP + H(+) [RHEA:22072]
